Pathway: RNA degradation - Pseudomonas amygdali
KEGG pathway pamg03018
Organism: Pseudomonas amygdali (Prokaryotes > Bacteria > other Gammaproteobacteria > Pseudomonas)
Projected from a reference pathway through KEGG orthologs, so not all of it need apply to this organism.
Class: Genetic Information Processing > Folding, sorting and degradation

[Genes]
BKM19_028195: RNA pyrophosphohydrolase [K08311; EC 3.6.1.-]
BKM19_010675: ribonuclease E [K08300; EC 3.1.26.12]
BKM19_008135: ATP-dependent RNA helicase RhlB [K03732; EC 5.6.2.7]
BKM19_009780: enolase [K01689; EC 4.2.1.11]
BKM19_030625: enolase [K01689; EC 4.2.1.11]
pnp (BKM19_024590): polyribonucleotide nucleotidyltransferase [K00962; EC 2.7.7.8]
BKM19_003875: DEAD/DEAH box helicase [K11927; EC 5.6.2.7]
BKM19_025325: DEAD/DEAH box helicase [K11927; EC 5.6.2.7]
BKM19_004535: ribonuclease R [K12573; EC 3.1.13.1]
BKM19_021615: ATP-dependent RNA helicase [K05592; EC 5.6.2.7]
BKM19_028695: RecQ family ATP-dependent DNA helicase [K03654; EC 5.6.2.4]
recQ (BKM19_022230): DNA helicase RecQ [K03654; EC 5.6.2.4]
rho (BKM19_003025): transcription termination factor Rho [K03628]
BKM19_024700: molecular chaperone DnaK [K04043]
groL (BKM19_024030): molecular chaperone GroEL [K04077; EC 5.6.1.7]
BKM19_004490: RNA-binding protein Hfq [K03666]
ppk1 (BKM19_002980): polyphosphate kinase 1 [K00937; EC 2.7.4.1]
BKM19_006670: polynucleotide adenylyltransferase PcnB [K00970; EC 2.7.7.19]
